Transport, Outer Membrane in Pseudorhodobacter psychrotolerans PAMC 27389
Subsystem of EMBL GEMs Pseudorhodobacter psychrotolerans PAMC 27389, a genome-scale metabolic model of Pseudorhodobacter psychrotolerans PAMC 27389. It holds 17 reactions and 6 genes.
The model file names no subsystems; reactions are grouped by the subsystem or pathway that their identifiers have in BiGG, VMH, KEGG or MetaCyc, so a group may be only a fragment of its pathway.

1. Ketogluconate transport via diffusion  extracellular to periplasm (2DHGLCNtex)
   2-Dehydro-D-gluconate [extracellular space] ⇌ 2-Dehydro-D-gluconate [periplasm]

2. 4-hydroxybenzaldehyde transport via diffusion (extracellular to periplasm) (4HBALDtex)
   4-Hydroxybenzaldehyde [extracellular space] ⇌ 4-Hydroxybenzaldehyde [periplasm]
   Genes: WP_054004478.1 or WP_054006644.1

3. Butanol transport via diffusion (extracellular to periplasm) (BTOHtex)
   Butanol [extracellular space] ⇌ Butanol [periplasm]
   Genes: WP_054004478.1 or WP_054006644.1

4. Benzaldehyde transport via diffusion (Extra-organism to periplasm) (BZALtex)
   Benzaldehyde [periplasm] ⇌ Benzaldehyde [extracellular space]
   Genes: WP_054004478.1 or WP_054006644.1

5. Benzoate transport via diffusion (extracellular to periplasm) (BZtex)
   Benzoate [extracellular space] ⇌ Benzoate [periplasm]
   Genes: WP_054004478.1 or WP_054006644.1

6. Fe-enterobactin transport via ton system (extracellular) (FEENTERtonex)
   Fe-enterobactin [extracellular space] + H+ [periplasm] → H+ [cytosol] + Fe-enterobactin [periplasm]

7. Guanine transport via diffusion (extracellular to periplasm) (GUAtex)
   Guanine [extracellular space] ⇌ Guanine [periplasm]
   Genes: WP_054004478.1 or WP_054006644.1

8. 4-hydroxyphenylacetate transport via diffusion (extracellular to periplasm) (HPAtex)
   4-Hydroxyphenylacetate [extracellular space] ⇌ 4-Hydroxyphenylacetate [periplasm]
   Genes: WP_054007238.1

9. Isobutyrate transport via diffusion (extracellular to periplasm) (IBTtex)
   Isobutyrate [extracellular space] ⇌ Isobutyrate [periplasm]
   Genes: WP_054004478.1 or WP_054006644.1

10. KDO(2)-lipid IV A transport via vector (periplasm to extracellular) (K2L4Atex)
   KDO(2)-lipid IV(A) [periplasm] → KDO(2)-lipid IV(A) [extracellular space]

11. Oxalate:Formate antiporter (extracellular to periplasm) (OXFOtex)
   Oxalate [extracellular space] ⇌ Oxalate [periplasm]
   Genes: WP_054004478.1 or WP_054006644.1

12. Toluene  outer membrane porin transport (TOLtex)
   Toluene [extracellular space] ⇌ Toluene [periplasm]
   Genes: WP_054004478.1 or WP_054006644.1

13. Uridine transport via diffusion (extracellular to periplasm) (URItex)
   Uridine [extracellular space] ⇌ Uridine [periplasm]

14. Novobiocin transport via diffusion (extracellular to periplasm) (NOVBCNtex)
   Novobiocin [extracellular space] ⇌ Novobiocin [periplasm]
   Genes: none (spontaneous)

15. Novobiocin transport via TolC system (NOVBCNtpp)
   H+ [periplasm] + Novobiocin [periplasm] → H+ [cytosol] + Novobiocin [extracellular space]
   Genes: WP_054004614.1 and WP_054006009.1 and WP_054006010.1

16. Rifampin transport via diffusion (extracellular to periplasm) (RFAMPtex)
   Rifampin [extracellular space] ⇌ Rifampin [periplasm]
   Genes: none (spontaneous)

17. Rifampin transport via TolC system (RFAMPtpp)
   H+ [periplasm] + Rifampin [periplasm] → H+ [cytosol] + Rifampin [extracellular space]
   Genes: WP_054004614.1 and WP_054006009.1 and WP_054006010.1